Pathway: Ubiquinone and other terpenoid-quinone biosynthesis - Helicobacter bilis
KEGG pathway hbl00130
Organism: Helicobacter bilis (Prokaryotes > Bacteria > Campylobacterota > Helicobacter)
Genes are placed on KEGG's reference pathway by orthology. The organism may not use every step.
Class: Metabolism > Metabolism of cofactors and vitamins

[Menaquinone biosynthesis, modified futalosine pathway (module M00931, complete in this genome)]
Step 1: Chorismate => 3-[(1-Carboxyvinyl)oxy]benzoate. Chorismate <=> 3-[(1-Carboxyvinyl)oxy]benzoate + H2O (R10666, EC 4.2.1.151). Catalysed by chorismate dehydratase: XJ32_07585.
Step 2: 3-[(1-Carboxyvinyl)oxy]benzoate => 6-Amino-6-deoxyfutalosine. S-Adenosyl-L-methionine + 3-[(1-Carboxyvinyl)oxy]benzoate + H2O <=> 6-Amino-6-deoxyfutalosine + L-Methionine + HCO3- (R10667, EC 2.5.1.120). Catalysed by aminodeoxyfutalosine synthase: XJ32_01345.
Step 3: 6-Amino-6-deoxyfutalosine => Dehypoxanthine futalosine. 6-Amino-6-deoxyfutalosine + H2O <=> Dehypoxanthine futalosine + Adenine (R10668, EC 3.2.2.30). Catalysed by adenosylhomocysteine/aminodeoxyfutalosine nucleosidase: XJ32_03515.
Step 4: Dehypoxanthine futalosine => Cyclic dehypoxanthine futalosine. Dehypoxanthine futalosine + S-Adenosyl-L-methionine <=> Cyclic dehypoxanthine futalosine + 5'-Deoxyadenosine + L-Methionine (R08588, EC 1.21.98.1). Catalysed by cyclic dehypoxanthinyl futalosine synthase: XJ32_06880.
Step 5: Cyclic dehypoxanthine futalosine => 1,4-Dihydroxy-6-naphthoate. Cyclic dehypoxanthine futalosine <=> 1,4-Dihydroxy-6-naphthoate + Glycerone (R08589, EC 4.1.99.29). Catalysed by 5,8-dihydroxy-2-naphthoate synthase: XJ32_09650.

[Further reactions]
4-Hydroxybenzoate + all-trans-Polyprenyl diphosphate => 4-Hydroxy-3-polyprenylbenzoate. all-trans-Polyprenyl diphosphate + 4-Hydroxybenzoate <=> 4-Hydroxy-3-polyprenylbenzoate + Diphosphate (R05000, EC 2.5.1.39). Catalysed by 4-hydroxybenzoate polyprenyltransferase: XJ32_01855.
2-Methoxy-6-all-trans-polyprenyl-1,4-benzoquinol => 5-Methoxy-2-methyl-3-(all-trans-polyprenyl)benzene-1,4-diol. S-Adenosyl-L-methionine + 2-Methoxy-6-all-trans-polyprenyl-1,4-benzoquinol <=> S-Adenosyl-L-homocysteine + 5-Methoxy-2-methyl-3-(all-trans-polyprenyl)benzene-1,4-diol (R09737, EC 2.1.1.201). Catalysed by demethylmenaquinone methyltransferase / 2-methoxy-6-polyprenyl-1,4-benzoquinol methylase: XJ32_09285.
Demethylmenaquinol => Menaquinol. Demethylmenaquinol + S-Adenosyl-L-methionine <=> Menaquinol + S-Adenosyl-L-homocysteine (R09736, EC 2.1.1.163). Catalysed by demethylmenaquinone methyltransferase / 2-methoxy-6-polyprenyl-1,4-benzoquinol methylase: XJ32_09285.
4-Hydroxy-3-polyprenylbenzoate => 2-Polyprenylphenol. 2-Polyprenylphenol + CO2 <=> 4-Hydroxy-3-polyprenylbenzoate (R04985, EC 4.1.1.98). Catalysed by 4-hydroxy-3-polyprenylbenzoate decarboxylase: XJ32_08925; flavin prenyltransferase: XJ32_07275.
6-Amino-6-deoxyfutalosine => Futalosine. 6-Amino-6-deoxyfutalosine + H2O <=> Futalosine + Ammonia (R10695, EC 3.5.4.40). Catalysed by aminodeoxyfutalosine deaminase: XJ32_06385.
2-Polyprenyl-6-methoxy-1,4-benzoquinone + S-Adenosyl-L-methionine <=> 2-Polyprenyl-3-methyl-6-methoxy-1,4-benzoquinone + S-Adenosyl-L-homocysteine (R08774). Catalysed by demethylmenaquinone methyltransferase / 2-methoxy-6-polyprenyl-1,4-benzoquinol methylase: XJ32_09285.

[Modules complete in this genome]
Menaquinone biosynthesis, modified futalosine pathway (M00931)
